Phosphatidylglycerol biosynthesis in Chrysemys picta bellii

Class: Phospholipid metabolism. Proteins placed by automatic annotation (unreviewed entries).

Sub-pathway: phosphatidylglycerol from CDP-diacylglycerol
Step 1 of 2: CDP-diacylglycerol--glycerol-3-phosphate 1-phosphatidyltransferase (EC 2.7.8.5). Genes: PGS1 (A0A8C3FY96)
  a CDP-1,2-diacyl-sn-glycerol + sn-glycerol 3-phosphate = a 1,2-diacyl-sn-glycero-3-phospho-(1'-sn-glycero-3'-phosphate) + CMP + H(+) [RHEA:12593]
